One subsystem of Gut microbiome atlas model msp_1777, a genome-scale metabolic model of unclassified Lachnospiraceae (metagenomic species pangenome msp_1777): 3 reactions.
The model file names no subsystems; reactions are grouped by the subsystem or pathway that their identifiers have in BiGG, VMH, KEGG or MetaCyc, so a group may be only a fragment of its pathway.

reaction | equation | compartment | EC | gene rule | PMID
D-threo-2,4-diaminopentanoate:NADP+ oxidoreductase(phosphorylating) | H2O + NADP + 2,4-Diaminopentanoate ⇌ NADPH + NH3 + H+ + 2-Amino-4-oxopentanoate | cytosol | 1.2.1.12, 1.4.1.12 | - | -
D-Ornithine:2-oxoglutarate aminotransferase | D-Ornithine + 2-Oxo acid ⇌ H+ + 2-Oxo-5-aminovalerate + D-Amino acid | cytosol | 2.6.1.21 | - | -
D-Arginine:2-oxoglutarate aminotransferase | D-Arginine + 2-Oxo acid ⇌ H+ + 2-Oxo-5-guanidinopentanoate + D-Amino acid | cytosol | 2.6.1.21 | - | -

Subsystem: D-Arginine and D-ornithine metabolism